UMP biosynthesis via de novo pathway in Naegleria fowleri

Class: Pyrimidine metabolism. Proteins placed by automatic annotation (unreviewed entries).

Sub-pathway: (S)-dihydroorotate from bicarbonate
Step 2 of 3: aspartate carbamoyltransferase (EC 2.1.3.2). Genes: FDP41_006701 (A0A6A5BI14)
  carbamoyl phosphate + L-aspartate = N-carbamoyl-L-aspartate + phosphate + H(+) [RHEA:20013]

Sub-pathway: orotate from (S)-dihydroorotate (quinone route)
Step 1 of 1: dihydroorotate dehydrogenase (quinone) (EC 1.3.5.2). Genes: FDP41_001371 (A0A6A5BNW2)
  (S)-dihydroorotate + a quinone = orotate + a quinol [RHEA:30187]

Not placed at a step:
Other members. Genes: FDP41_003258 (A0A6A5BRZ7)
